EMBL GEMs Actinokineospora enzanensis DSM 44649: Propanoate metabolism
Organism: Actinokineospora enzanensis DSM 44649
3 reactions and 7 genes.
The model file names no subsystems; reactions are grouped by the subsystem or pathway that their identifiers have in BiGG, VMH, KEGG or MetaCyc, so a group may be only a fragment of its pathway.

1. Acetyl-CoA synthase (propionate), EC 6.2.1.17
   ATP + Coenzyme A + Propionate (n-C3:0) → AMP + Propanoyl-CoA + Diphosphate  (cytosol)
   Genes: WP_018683617.1 or WP_018683893.1

2. Propionyl-CoA carboxylase, EC 6.4.1.3
   ATP + Bicarbonate + Propanoyl-CoA → ADP + H+ + (S)-Methylmalonyl-CoA + Phosphate  (cytosol)
   Genes: (WP_018682255.1 and WP_018682999.1) or (WP_018682399.1 and WP_018683000.1) or (WP_018682999.1 and WP_018683000.1)

3. (S)-Methylmalonate semialdehyde:NAD+ oxidoreductase (CoA-propanoylating), EC 1.2.1.27
   Coenzyme A + Nicotinamide adenine dinucleotide + (S)-Methylmalonate semialdehyde → CO2 + Nicotinamide adenine dinucleotide - reduced + Propanoyl-CoA  (cytosol)
   Genes: WP_018680492.1